Clusters of the STRING functional association network
Organism: Cucumis sativus
Each line gives the genes, then the name.

Csa_7G083210, Csa_6G308410, Csa_4G092950, Csa_3G166230, Csa_3G889790, Csa_2G369030 -> Phosphatase activator activity, and Protein phosphatase 4 complex
Csa_6G141380, Csa_6G525410, Csa_6G409920, Csa_5G579580, Csa_3G695850 -> SIT4 phosphatase-associated protein, and Serine/Threonine protein phosphatase PP2A-like
Csa_6G499850, Csa_4G001920, Csa_4G026270, Csa_4G001890, Csa_4G001830 -> Peptidase S33 tripeptidyl aminopeptidase-like, C-terminal, and Biosynthesis of maresins
Csa_6G361390, Csa_5G497050, Csa_4G192130, Csa_3G214570, Csa_3G810490, Csa_2G365140, Csa_2G401260 -> Mixed, incl. Acylglycerol catabolic process, and Phosphatidic acid biosynthetic process
Csa_7G290440, Csa_7G291730, Csa_5G292220, Csa_3G751990, Csa_3G752490, Csa_2G373500 -> ABC-2 type transporter, and Type II CAAX prenyl endopeptidase Rce1-like
Csa_6G324870, Csa_3G746580, Csa_1G064710, Csa_1G170010, Csa_1G637960 -> Mixed, incl. Ribosomal protein S6, plastid/chloroplast, and Forkhead associated domain
Csa_7G430790, Csa_7G043040, Csa_7G065150, Csa_7G449430, Csa_7G274170, Csa_7G324150, Csa_6G006730, Csa_6G190360, Csa_6G190390, Csa_6G127480, Csa_6G520410, MPK6, Csa_6G490220, Csa_6G425140, Csa_5G146210, Csa_6G513560, Csa_6G502000, Csa_5G523010, Csa_5G152810, Csa_5G385380, Csa_5G637790, Csa_4G331090, Csa_4G045070, Csa_4G622770, Csa_4G064040, Csa_4G267460, Csa_3G144130, Csa_3G098040, Csa_3G406030, Csa_3G850600, Csa_3G840980, Csa_3G731820, Csa_3G651720, Csa_2G000340, Csa_2G000780, Csa_3G839800, Csa_3G881770, Csa_2G270770, Csa_2G361890, Csa_2G360650, Csa_2G416770, Csa_1G042720, Csa_1G042980, Csa_1G024990, Csa_2G425780, Csa_1G532310, Csa_1G042480, Csa_1G042520, Csa_1G589750, TIPK -> Mixed, incl. MAPK cascade, and Transmembrane receptor protein tyrosine kinase activity
Csa_7G043040, Csa_7G065150, Csa_7G449430, Csa_7G274170, Csa_7G324150, Csa_6G006730, Csa_6G190360, MPK6, Csa_6G490220, Csa_6G425140, Csa_5G146210, Csa_6G513560, Csa_6G502000, Csa_5G523010, Csa_5G152810, Csa_5G385380, Csa_5G637790, Csa_4G331090, Csa_4G045070, Csa_4G622770, Csa_4G064040, Csa_4G267460, Csa_3G098040, Csa_3G406030, Csa_3G850600, Csa_3G840980, Csa_3G731820, Csa_3G651720, Csa_2G000340, Csa_2G000780, Csa_3G839800, Csa_3G881770, Csa_2G270770, Csa_2G361890, Csa_2G360650, Csa_2G416770, Csa_1G042720, Csa_1G042980, Csa_1G024990, Csa_2G425780, Csa_1G532310, Csa_1G042520, Csa_1G589750, TIPK -> Mixed, incl. MAPK cascade, and Transmembrane receptor protein tyrosine kinase activity
Csa_7G043040, Csa_7G274170, Csa_7G324150, Csa_6G006730, MPK6, Csa_6G490220, Csa_6G425140, Csa_6G513560, Csa_5G152810, Csa_5G385380, Csa_4G045070, Csa_4G622770, Csa_3G406030, Csa_3G850600, Csa_3G651720, Csa_2G000340, Csa_2G000780, Csa_3G839800, Csa_3G881770, Csa_2G270770, Csa_2G361890, Csa_2G360650, Csa_2G416770, Csa_1G042720, Csa_1G042980, Csa_1G024990, Csa_2G425780, Csa_1G589750, TIPK -> MAPK cascade, and Osmosensory signaling pathway
Csa_7G043040, Csa_7G324150, Csa_6G006730, MPK6, Csa_6G490220, Csa_6G425140, Csa_6G513560, Csa_5G152810, Csa_5G385380, Csa_4G045070, Csa_3G850600, Csa_3G651720, Csa_2G000340, Csa_2G000780, Csa_3G839800, Csa_2G270770, Csa_2G361890, Csa_2G416770, Csa_1G042980, Csa_1G589750, TIPK -> MAPK cascade, and Osmosensory signaling pathway
Csa_7G324150, Csa_6G006730, MPK6, Csa_5G152810, Csa_5G385380, Csa_3G651720, Csa_2G000340, Csa_2G000780, Csa_1G042980, Csa_1G589750, TIPK -> Signal transduction by L1, and Mitogen-activated protein (MAP) kinase, conserved site
Csa_6G006730, Csa_5G152810, Csa_5G385380, Csa_2G000340, Csa_2G000780, Csa_1G589750 -> Signal transduction by L1, and Mitogen-activated protein (MAP) kinase, conserved site
Csa_7G324150, MPK6, Csa_3G651720, Csa_1G042980, TIPK -> Signal transduction by L1, and Osmosensory signaling pathway
Csa_7G043040, Csa_6G513560, Csa_4G045070, Csa_3G839800, Csa_2G361890, Csa_2G416770 -> MAP kinase activity, and Protein kinase binding
Csa_7G065150, Csa_7G449430, Csa_5G146210, Csa_6G502000, Csa_5G637790, Csa_4G331090, Csa_4G064040, Csa_4G267460, Csa_3G840980, Csa_3G731820, Csa_1G042520 -> Mostly uncharacterized, incl. LEAF RUST 10 DISEASE-RESISTANCE LOCUS RECEPTOR-LIKE PROTEIN KINASE-like 1.1/1.2/1.3/1.4/1.5, and Receptor-like cytosolic serine/threonine-protein kinase RBK1/2/STUNTED
Csa_7G065150, Csa_5G146210, Csa_6G502000, Csa_5G637790, Csa_4G064040 -> Mixed, incl. Positive regulation of transcription elongation from RNA polymerase II promoter, and Protein serine/threonine/tyrosine kinase activity
Csa_7G430790, Csa_6G190390, Csa_6G127480, Csa_6G520410, Csa_3G144130, Csa_1G042480 -> Mixed, incl. MADS MEF2-like, and LEAF RUST 10 DISEASE-RESISTANCE LOCUS RECEPTOR-LIKE PROTEIN KINASE-like 1.1/1.2/1.3/1.4/1.5
Csa_6G055410, Csa_7G236290, Csa_6G486970, Csa_6G490950, Csa_5G139090, Csa_5G640540, Csa_3G840390 -> Mixed, incl. Receptor-like cytosolic serine/threonine-protein kinase RBK1/2/STUNTED, and Malectin domain
Csa_6G486840, Csa_4G082350, Csa_5G610360, Csa_4G454660, Csa_4G038730, Csa_3G114500, Csa_2G070870, Csa_2G360830, Csa_1G531690, Csa_1G225390, Csa_1G690150 -> Mostly uncharacterized, incl. Serine/threonine-protein kinase-like protein CCR3/CCR4, and Response to cycloheximide
Csa_6G486840, Csa_4G082350, Csa_5G610360, Csa_4G454660, Csa_2G070870, Csa_1G531690 -> Mixed, incl. Serine/threonine-protein kinase-like protein CCR3/CCR4, and LEAF RUST 10 DISEASE-RESISTANCE LOCUS RECEPTOR-LIKE PROTEIN KINASE-like 1.1/1.2/1.3/1.4/1.5
Csa_4G038730, Csa_3G114500, Csa_2G360830, Csa_1G225390, Csa_1G690150 -> Mixed, incl. Response to cycloheximide, and Proline-rich receptor-like protein kinase PERK1-13-like
Csa_6G439940, Csa_5G650500, Csa_3G730920, Csa_2G245510, Csa_2G425790 -> Mixed, incl. Proline-rich receptor-like protein kinase PERK1-13-like, and Receptor-like protein kinase ANXUR1-like
Csa_7G432090, ATMRK1, Csa_6G516610, Csa_4G410830, Csa_2G205940 -> Mixed, incl. LEAF RUST 10 DISEASE-RESISTANCE LOCUS RECEPTOR-LIKE PROTEIN KINASE-like 1.1/1.2/1.3/1.4/1.5, and NAF domain
Csa_7G354520, Csa_6G136540, Csa_6G349850, Csa_6G351870, Csa_6G330990, Csa_6G446370, Csa_5G203400, Csa_5G610370, Csa_5G643900, Csa_4G296230, Csa_4G296300, Csa_4G296250, Csa_2G011560, Csa_2G070290, Csa_2G278170, Csa_2G336150, Csa_1G074900 -> Mixed, incl. Receptor-like kinase WAK-like, and Enzyme-linked receptor protein signaling pathway
Csa_7G354520, Csa_6G136540, Csa_6G349850, Csa_5G203400, Csa_5G610370, Csa_5G643900, Csa_4G296230, Csa_4G296300, Csa_4G296250, Csa_2G011560, Csa_2G278170, Csa_2G336150 -> Mixed, incl. Receptor-like kinase WAK-like, and Rust resistance kinase Lr10
Csa_6G136540, Csa_6G349850, Csa_5G610370, Csa_2G278170, Csa_2G336150 -> Mixed, incl. Rust resistance kinase Lr10, and Receptor-like kinase WAK-like
Csa_5G604100, Csa_4G290790, Csa_2G292800, Csa_2G369830, Csa_2G356650 -> Mixed, incl. LEAF RUST 10 DISEASE-RESISTANCE LOCUS RECEPTOR-LIKE PROTEIN KINASE-like 1.1/1.2/1.3/1.4/1.5, and Calcium-dependent protein kinase activity
Csa_6G106790, Csa_3G017030, Csa_1G027520, Csa_1G031190, Csa_1G599440 -> Mixed, incl. Extension to Ser/Thr-type protein kinases, and Calcium-dependent protein kinase activity
Csa_7G368170, Csa_7G368200, Csa_7G447980, Csa_6G524090, Csa_3G889940, Csa_2G169750 -> Mixed, incl. Nucleolar pre-ribosomal-associated protein 1, and Endonucleolytic cleavage in 5-ETS of tricistronic rRNA transcript (SSU-rRNA, 5.8S rRNA, LSU-rRNA)
Csa_6G404180, Csa_6G188000, Csa_5G247660, Csa_5G604320, Csa_4G269780, Csa_3G002480, Csa_2G015850 -> Mixed, incl. Tyrosine kinase, catalytic domain, and Receptor-like cytosolic serine/threonine-protein kinase RBK1/2/STUNTED
Csa_7G074310, Csa_6G139760, Csa_5G550170, Csa_4G129600, Csa_1G588530 -> Mixed, incl. Receptor-like protein kinase FERONIA-like, and Calcium-dependent protein kinase activity
Csa_7G051390, Csa_7G430800, Csa_6G177190, Csa_6G176420, Csa_1G024230, Csa_1G467120 -> Mixed, incl. MADS MEF2-like, and LEAF RUST 10 DISEASE-RESISTANCE LOCUS RECEPTOR-LIKE PROTEIN KINASE-like 1.1/1.2/1.3/1.4/1.5
Csa_6G212890, Csa_6G000690, Csa_4G022965, Csa_4G561180, Csa_4G572290, Csa_4G665100, Csa_3G800660, Csa_3G809940, Csa_2G002550, Csa_2G012720, Csa_3G829110, Csa_1G003510, Csa_1G042890, CsPK3 -> Mixed, incl. Positive regulation of transcription elongation from RNA polymerase II promoter, and Receptor-like kinase WAK-like
Csa_6G000690, Csa_4G022965, Csa_4G572290, Csa_3G809940, Csa_2G012720, Csa_3G829110, Csa_1G003510 -> Mixed, incl. Positive regulation of transcription elongation from RNA polymerase II promoter, and Protein serine/threonine/tyrosine kinase activity
Csa_6G212890, Csa_4G665100, Csa_2G002550, Csa_1G042890, CsPK3 -> Mixed, incl. Receptor-like kinase WAK-like, and Blue light signaling pathway
Csa_6G450970, Csa_4G129580, Csa_3G133150, Csa_3G806250, Csa_3G806260 -> Enzyme-linked receptor protein signaling pathway, and Receptor-like protein kinase FERONIA-like
Csa_6G058190, Csa_5G582240, Csa_3G819810, Csa_3G881740, Csa_1G662820 -> Mixed, incl. Tyrosine kinase, catalytic domain, and L-ascorbic acid metabolic process
Csa_6G018600, Csa_5G177140, Csa_3G685690, Csa_3G840350, Csa_3G854180, Csa_1G051730, Csa_1G605750 -> Mixed, incl. Phosphorylation of RNA polymerase II C-terminal domain, and Receptor-like protein kinase ANXUR1-like
Csa_6G141410, Csa_5G126730, Csa_5G152210, Csa_5G598050, Csa_4G192120, Csa_3G135020, Csa_3G379730, Csa_1G039120, Csa_2G439190, Csa_1G041530 -> Box H/ACA RNP complex, and Protein of unknown function DUF707
Csa_6G181580, Csa_6G487750, Csa_6G376270, Csa_4G648560, Csa_1G042500, Csa_1G038910, Csa_1G065420 -> Mixed, incl. Response to chitin, and Rust resistance kinase Lr10
